Organism: Brumicola nitratireducens FR1064. Proteins placed by automatic annotation (unreviewed entries).

Sub-pathway: (S)-malate from isocitrate
Step 2 of 2: malate synthase (EC 2.3.3.9). Genes: glcB (GNIT_0990, G4QK05)
  glyoxylate + acetyl-CoA + H2O = (S)-malate + CoA + H(+) [RHEA:18181]

Pathway: glyoxylate cycle (carbohydrate metabolism) in Brumicola nitratireducens FR1064.
